Glutamate metabolism in Spirulina subsalsa PCC 9445
Subsystem of EMBL GEMs Spirulina subsalsa PCC 9445, a genome-scale metabolic model of Spirulina subsalsa PCC 9445. It holds 5 reactions and 7 genes.
The model file names no subsystems; reactions are grouped by the subsystem or pathway that their identifiers have in BiGG, VMH, KEGG or MetaCyc, so a group may be only a fragment of its pathway.

1. Glutamine synthetase, EC 6.3.1.2
   ATP + L-Glutamate + Ammonium -> ADP + L-Glutamine + H+ + Phosphate  (cytosol)
   Genes: WP_017306991.1

2. Glutaminase, EC 6.3.5.5
   L-Glutamine + H2O -> L-Glutamate + Ammonium  (cytosol)
   Genes: WP_017306933.1 or WP_017307269.1

3. Glutamate dehydrogenase  NAD, EC 1.4.1.4
   L-Glutamate + H2O + NAD+ -> 2-Oxoglutarate + H+ + NADH + Ammonium  (cytosol)
   Genes: WP_017304662.1

4. Glutamate dehydrogenase (NADP), EC 1.4.1.4
   L-Glutamate + H2O + NADP+ <-> 2-Oxoglutarate + H+ + NADPH + Ammonium  (cytosol)
   Genes: WP_017303753.1

5. Glutamate synthase  NADH2, EC 1.4.1.14
   2-Oxoglutarate + L-Glutamine + H+ + NADH -> 2 L-Glutamate + NAD+  (cytosol)
   Genes: WP_017306895.1 and WP_017307228.1

Genes: WP_017306991.1, WP_017304662.1, WP_017303753.1, WP_017306933.1, WP_017307269.1, WP_017306895.1, WP_017307228.1